A KEGG organism pathway
Organism: Sporosarcina thermotolerans (Prokaryotes > Bacteria > Bacilli > Sporosarcina)
The steps and any description are KEGG's general ones. This genome's genes are matched to them by orthology.
Only part of this genome's gene assignments is listed here.

## Genes
* murF (QNH10_05495): UDP-N-acetylmuramoyl-tripeptide--D-alanyl-D-alanine ligase [K01929; EC 6.3.2.10]
* murF (QNH10_13275): UDP-N-acetylmuramoyl-tripeptide--D-alanyl-D-alanine ligase [K01929; EC 6.3.2.10]
* QNH10_13490: undecaprenyldiphospho-muramoylpentapeptide beta-N-acetylglucosaminyltransferase [K02563; EC 2.4.1.227]
* QNH10_05405: M15 family metallopeptidase [K07260; EC 3.4.17.14]

Name of this pathway: Vancomycin resistance - Sporosarcina thermotolerans
KEGG pathway stho01502
Class: Human Diseases > Drug resistance: antimicrobial
